Organism: Ananas comosus
Source: MapMan bin assignment (PLAZA 5.0)

Genes assigned to this bin (1):
- Aco000555

MapMan bin: Vesicle trafficking > post-Golgi trafficking > clathrin coated vesicle (CCV) machinery > clathrin triskelion structure > heavy chain
Identifier: 22.3.1.1.1
Parent bin: Vesicle trafficking > post-Golgi trafficking > clathrin coated vesicle (CCV) machinery > clathrin triskelion structure
